# Benzoate degradation - Cysteiniphilum sp. QT6929
KEGG pathway cys00362
Organism: Cysteiniphilum sp. QT6929 (Prokaryotes > Bacteria > other Gammaproteobacteria > Cysteiniphilum)
Derived from the reference map by orthology, which does not show that the pathway is active here.
Class: Metabolism > Xenobiotics biodegradation and metabolism

Reactions
- 3-Oxoadipyl-CoA => Succinyl-CoA + Acetyl-CoA. Succinyl-CoA + Acetyl-CoA <=> CoA + 3-Oxoadipyl-CoA (R00829, EC 2.3.1.16). Catalysed by acetyl-CoA acyltransferase: NYP54_09250.
- 3-Hydroxypimeloyl-CoA => 3-Oxopimeloyl-CoA. 3-Hydroxypimeloyl-CoA + NAD+ <=> 3-Oxopimeloyl-CoA + NADH + H+ (R05305, EC 1.1.1.35). Catalysed by 3-hydroxyacyl-CoA dehydrogenase: NYP54_09245.
- 3-Oxopimeloyl-CoA => Glutaryl-CoA. 3-Oxopimeloyl-CoA + CoA <=> Glutaryl-CoA + Acetyl-CoA (R05586, EC 2.3.1.16). Catalysed by acetyl-CoA acyltransferase: NYP54_09250.
- Acetoacetyl-CoA => Acetyl-CoA. 2 Acetyl-CoA <=> CoA + Acetoacetyl-CoA (R00238, EC 2.3.1.16). Catalysed by acetyl-CoA acyltransferase: NYP54_09250.
